L-tryptophan biosynthesis in Vibrio toranzoniae

Class: Amino-acid biosynthesis. Proteins placed by automatic annotation (unreviewed entries).

Sub-pathway: L-tryptophan from chorismate
Step 1 of 5: anthranilate synthase (EC 4.1.3.27). Genes: APQ14_03940 (A0A109DAM1)
  chorismate + L-glutamine = anthranilate + pyruvate + L-glutamate + H(+) [RHEA:21732]
Step 2 of 5: anthranilate phosphoribosyltransferase (EC 2.4.2.18). Genes: trpD (APQ14_03930, A0A109DAN7)
  N-(5-phospho-beta-D-ribosyl)anthranilate + diphosphate = 5-phospho-alpha-D-ribose 1-diphosphate + anthranilate [RHEA:11768]
Step 4 of 5: indole-3-glycerol-phosphate synthase (EC 4.1.1.48); phosphoribosylanthranilate isomerase (EC 5.3.1.24). Genes: trpF (APQ14_03925, A0A109DAM3)
  1-(2-carboxyphenylamino)-1-deoxy-D-ribulose 5-phosphate + H(+) = (1S,2R)-1-C-(indol-3-yl)glycerol 3-phosphate + CO2 + H2O [RHEA:23476]
  N-(5-phospho-beta-D-ribosyl)anthranilate = 1-(2-carboxyphenylamino)-1-deoxy-D-ribulose 5-phosphate [RHEA:21540]
Step 5 of 5: tryptophan synthase (EC 4.2.1.20). Genes: trpB (APQ14_03920, A0A109DAL5), trpA (APQ14_03915, A0A109DAN9)
  (1S,2R)-1-C-(indol-3-yl)glycerol 3-phosphate + L-serine = D-glyceraldehyde 3-phosphate + L-tryptophan + H2O [RHEA:10532]
